Glutathione biosynthesis in Brucella ovis ATCC 25840

Class: Sulfur metabolism. Proteins placed by automatic annotation (unreviewed entries).

Sub-pathway: glutathione from L-cysteine and L-glutamate
Step 2 of 2: glutathione synthase (EC 6.3.2.3). Genes: gshB (BOV_2047, A0A0H3ATS7)
  gamma-L-glutamyl-L-cysteine + glycine + ATP = glutathione + ADP + phosphate + H(+) [RHEA:13557]
